Organism: Hylia prasina. Proteins placed by automatic annotation (unreviewed entries).

Sub-pathway: GMP from XMP (L-Gln route)
Step 1 of 1: GMP synthase (glutamine-hydrolyzing) (EC 6.3.5.2). Genes: Gmps (HYLPRA_R07333, A0A7K5W2C5)
  XMP + L-glutamine + ATP + H2O = GMP + L-glutamate + AMP + diphosphate + 2 H(+) [RHEA:11680]

Pathway: GMP biosynthesis (purine metabolism) in Hylia prasina.
